Adenosylcobalamin biosynthesis in Dyella jiangningensis

Class: Cofactor biosynthesis. Proteins placed by automatic annotation (unreviewed entries).

Sub-pathway: adenosylcobalamin from cob(II)yrinate a,c-diamide
Step 2 of 7: corrinoid adenosyltransferase (EC 2.5.1.17). Genes: CA260_16535 (A0A328P4M4), CA260_16965 (A0A328P663)
  2 cob(II)alamin + reduced [electron-transfer flavoprotein] + 2 ATP = 2 adenosylcob(III)alamin + 2 triphosphate + oxidized [electron-transfer flavoprotein] + 3 H(+) [RHEA:28671]
  2 cob(II)yrinate a,c diamide + reduced [electron-transfer flavoprotein] + 2 ATP = 2 adenosylcob(III)yrinate a,c-diamide + 2 triphosphate + oxidized [electron-transfer flavoprotein] + 3 H(+) [RHEA:11528]
Step 5 of 7: adenosylcobinamide-phosphate guanylyltransferase (EC 2.7.7.62); adenosylcobinamide kinase (EC 2.7.1.156). Genes: CA260_16510 (A0A328P5Y6)
  adenosylcob(III)inamide phosphate + GTP + H(+) = adenosylcob(III)inamide-GDP + diphosphate [RHEA:22712]
  adenosylcob(III)inamide + ATP = adenosylcob(III)inamide phosphate + ADP + H(+) [RHEA:15769]
  adenosylcob(III)inamide + GTP = adenosylcob(III)inamide phosphate + GDP + H(+) [RHEA:15765]
Step 7 of 7: adenosylcobinamide-GDP ribazoletransferase (EC 2.7.8.26). Genes: cobS (CA260_16495, A0A328P322)
  alpha-ribazole + adenosylcob(III)inamide-GDP = adenosylcob(III)alamin + GMP + H(+) [RHEA:16049]
  alpha-ribazole 5'-phosphate + adenosylcob(III)inamide-GDP = adenosylcob(III)alamin 5'-phosphate + GMP + H(+) [RHEA:23560]

Not placed at a step:
Member: threonine-phosphate decarboxylase (EC 4.1.1.81). Genes: CA260_16520 (A0A328P4Y8)
  O-phospho-L-threonine + H(+) = (R)-1-aminopropan-2-yl phosphate + CO2 [RHEA:11492]
Other members. Genes: CA260_20000 (A0A328P0X5), cobD (CA260_16525, A0A328P3T7)
